NAD biosynthesis in Pyramidobacter piscolens CE91-St28

Genome GCF_022846135.1 (Synergistota); 5 of 9 orthologous groups present.

- NadB, Aspartate oxidase (COG0029; EC 1.4.3.16): MWL86_RS03530 (WP_244389217.1, 514 aa)
  L-aspartate + O2 = iminosuccinate + H2O2
- PncB, Nicotinate phosphoribosyltransferase (COG1488; EC 6.3.4.21): MWL86_RS08995 (WP_244388457.1, 345 aa)
  5-phospho-alpha-D-ribose 1-diphosphate + nicotinate + ATP + H2O = nicotinate beta-D-ribonucleotide + ADP + phosphate + diphosphate
- NadD, Nicotinate mononucleotide adenylyltransferase (COG1057; EC 2.7.7.18): MWL86_RS08665 (WP_040550103.1, 219 aa)
  nicotinate beta-D-ribonucleotide + ATP + H(+) = deamido-NAD(+) + diphosphate
- NadE, NAD+ synthase (COG0171; EC 6.3.1.5): MWL86_RS06865 (WP_244388189.1, 244 aa)
  deamido-NAD(+) + NH4(+) + ATP = AMP + diphosphate + NAD(+) + H(+)
- PncC, Nicotinamide mononucleotide deamidase (COG1546; EC 3.5.1.42): MWL86_RS00220 (WP_009164097.1, 165 aa)
  beta-nicotinamide D-ribonucleotide + H2O = nicotinate beta-D-ribonucleotide + NH4(+)
Not found in this genome: NadA (COG0379), NadC (COG0157), NadR (COG1056), NadR3 (COG3172)
